RNA processing > mRNA sequestration > mRNA-binding regulatory factor (UBP1)
Carpinus fangiana, MapMan bin assignment (PLAZA 5.0)

Identifier: 16.8.3
Parent bin: RNA processing > mRNA sequestration

Genes assigned to this bin (3):
- Cfa002962
- Cfa013297
- Cfa023942
